EMBL GEMs Sediminispirochaeta smaragdinae DSM 11293: Cysteine Metabolism
Organism: Sediminispirochaeta smaragdinae DSM 11293
11 reactions and 15 genes.
The model file names no subsystems; reactions are grouped by the subsystem or pathway that their identifiers have in BiGG, VMH, KEGG or MetaCyc, so a group may be only a fragment of its pathway.

reaction | equation | compartment | EC | gene rule | PMID
AMPTASECG: Alanyl aminopeptidase (cys-gly) | Cys-Gly + H2O → L-Cysteine + Glycine | cytosol | 3.4.13.18 | WP_013252658.1 | -
CYSDS: Cysteine Desulfhydrase | L-Cysteine + H2O → Hydrogen sulfide + Ammonium + Pyruvate | cytosol | 4.4.1.8 | WP_013252754.1 or WP_013254013.1 | -
CYSS: Cysteine synthase | O-Acetyl-L-serine + Hydrogen sulfide → Acetate + L-Cysteine + H+ | cytosol | 2.5.1.65 | WP_013253976.1 or WP_013255511.1 or WP_013255512.1 | -
CYSTA: Cysteine transaminase | 2-Oxoglutarate + L-Cysteine ⇌ L-Glutamate + Mercaptopyruvate | cytosol | 2.6.1.3 | WP_013253947.1 | -
SADT2: Sulfate adenyltransferase | ATP + GTP + H2O + Sulfate → Adenosine 5'-phosphosulfate + GDP + Phosphate + Diphosphate | cytosol | 2.7.7.4 | WP_013253551.1 | -
ADSK: Adenylyl-sulfate kinase | Adenosine 5'-phosphosulfate + ATP → ADP + H+ + 3'-Phosphoadenylyl sulfate | cytosol | 2.7.1.25 | WP_013252776.1 | -
PAPSR: Phosphoadenylyl-sulfate reductase (thioredoxin) | 3'-Phosphoadenylyl sulfate + Reduced thioredoxin → 2 H+ + Adenosine 3',5'-bisphosphate + Sulfite + Oxidized thioredoxin | cytosol | 1.8.4.8 | WP_013254000.1 or WP_013256261.1 | -
BPNT: 3',5'-bisphosphate nucleotidase | H2O + Adenosine 3',5'-bisphosphate → AMP + Phosphate | cytosol | 3.1.3.7 | WP_013255690.1 or WP_013255731.1 | -
SERAT: Serine O-acetyltransferase | Acetyl-CoA + L-Serine ⇌ O-Acetyl-L-serine + CoA | cytosol | 2.3.1.30 | WP_041866019.1 | -
SLCYSS: O-acetyl-L-serine sulfhydrylase | O-Acetyl-L-serine + Thiosulfate → Acetate + S-Sulfo-L-cysteine | cytosol | 2.5.1.47 | WP_013254156.1 | -
SCYSSL: S-sulfo-L-cysteine sulfite lyase | 2 Reduced glutathione + S-Sulfo-L-cysteine → L-Cysteine + Oxidized glutathione + H+ + Sulfite | cytosol | - | - | -